Organism: Helianthus annuus
Source: SunflowerCyc enzyme list, placed on PMN pathways by enzyme name (computationally predicted pathway/genome database)

Reactions in order:
1. chorismate + L-glutamine => 4-amino-4-deoxychorismate + L-glutamate (EC 2.6.1.85)
   enzyme: 4-amino-4-deoxychorismate synthase, encoded by HanXRQChr08g0208591
2. 4-amino-4-deoxychorismate => H+ + 4-aminobenzoate + pyruvate (EC 4.1.3.38)
   enzyme: aminodeoxychorismate lyase, encoded by HanXRQChr16g0510921, HanXRQChr04g0105871, HanXRQChr13g0389501, HanXRQChr03g0070591

Genes (5): HanXRQChr08g0208591, HanXRQChr16g0510921, HanXRQChr04g0105871, HanXRQChr13g0389501, HanXRQChr03g0070591

The pathway described above is: 4-aminobenzoate biosynthesis

Identifier: PWY-6543
Synonyms: pABA biosynthesis I; plastidial PABA biosynthesis; PABA biosynthesis in plastids; p-aminobenzoate biosynthesis I
Pathway class: 4-Aminobenzoate Biosynthesis
Linked pathways: 4-aminobenzoate -> tetrahydrofolate biosynthesis I
Evidence in the reference record: experimental

Summary (from the reference record of this pathway):
4-Aminobenzoate is an important metabolic intermediate, leading to the biosynthesis of various products such as folates, ubiquinone (in eukaryotes), and various bacterial antibiotics (e.g.. candicidin). 4-Aminobenzoate is produced from chorismate in two steps. In the first step EC 2.6.1.85, aminodeoxychorismate synthase, synthesizes 4-amino-4-deoxychorismate from chorismate and L-glutamine. The enzyme is composed from two subunit, PabA and PabB (in some organisms they are fused together into a bifunctional protein). PabA functions as a glutaminase, but only when in complex with PabB. PabB is an aminodeoxychorismate synthase that utilizes chorismate, and the nacent ammonia derived from glutamine hydrolysis by PabA, as substrates. In the absence of PabA, PabB can utilize added ammonia (at a reduced rate) to aminate chorismate and produce 4-amino-4-deoxychorismate [PMID 1637823, 2251281]. In the second step EC 4.1.3.38, aminodeoxychorismate lyase (PabC), forms the final product. The reaction involves the elimination of pyruvate from 4-amino-4-deoxychorismate with concomitant aromatization of the cyclohexadiene ring. The enzyme is classified as an α,β-lyase of the fold-type IV family, and requires pyridoxal 5'-phosphate for activity [PMID 11011151].
